C5-Branched dibasic acid metabolism in Senegalia massiliensis
Subsystem of 1720316.4 (emmamglass/ProbioticsAndWomensHealth), a genome-scale metabolic model of Senegalia massiliensis. It holds 3 reactions and 4 genes.
The model file names no subsystems; reactions are grouped by the subsystem or pathway that their identifiers have in BiGG, VMH, KEGG or MetaCyc, so a group may be only a fragment of its pathway.
Identifiers like mvn:Mevan_0157 are KEGG genes, often of other species, which seem to stand in for this genome's matching genes.

1. Itaconate--CoA ligase (ADP-forming) (rxn30152_c), EC 6.2.1.5
   Itaconate + ATP + CoA ⇌ Itaconyl-CoA + ADP + Phosphate  (cytosol)
   Genes: mvn:Mevan_0157 or dav:DESACE_03890

2. Succinyl-CoA:citramalate CoA-transferase (rxn01734_c), EC 2.8.3.20, 2.8.3.7
   Succinyl-CoA + Itaconate ⇌ Succinate + Itaconyl-CoA  (cytosol)
   Genes: nmg:Nmag_3456

3. Succinyl-CoA:citramalate CoA-transferase (rxn02258_c), EC 2.8.3.7
   S-Citramalate + Succinyl-CoA ⇌ L-Citramalyl-CoA + Succinate  (cytosol)
   Genes: nmg:Nmag_3456 or rca:Rcas_0910